MapMan bin: Protein biosynthesis > ribosome biogenesis > rRNA biosynthesis > post-transcriptional rRNA modification > methylation > rRNA adenosine dimethylase (DIM1A)
Species: Punica granatum
Database: MapMan bin assignment (PLAZA 5.0)
Identifier: 17.1.1.2.1.1
Parent bin: Protein biosynthesis > ribosome biogenesis > rRNA biosynthesis > post-transcriptional rRNA modification > methylation

Genes assigned to this bin (1):
- PGR119G2169
